1445614.3 (emmamglass/ProbioticsAndWomensHealth): Pantothenate and CoA biosynthesis
Organism: Actinotignum sanguinis
13 reactions and 11 genes.
The model file names no subsystems; reactions are grouped by the subsystem or pathway that their identifiers have in BiGG, VMH, KEGG or MetaCyc, so a group may be only a fragment of its pathway.
Gene identifiers with a prefix, such as asg:FB03_08045, appear to be sequence matches in KEGG and can belong to other species.

- Pantoate + NADP ⇌ NADPH + H+ + 2-Dehydropantoate in the cytosol. (R)-Pantoate:NADP+ 2-oxidoreductase (EC 1.1.1.169), encoded by asg:FB03_08045.
- 3-Methyl-2-oxobutanoate + 5-10-Methylenetetrahydrofolate + H2O ⇌ Tetrahydrofolate + 2-Dehydropantoate in the cytosol. 3-CH3-2-OXOBUTANOATE-OH-CH3-XFER-RXN (EC 2.1.2.11), encoded by asg:FB03_01270.
- 2 Pyruvate + H+ → ALCTT + CO2 in the cytosol. Acetolactate Synthase (EC 2.2.1.6), encoded by asg:FB03_08990 or asg:FB03_08995.
- NADPH + H+ + ALCTT ⇌ 2,3-Dihydroxy-isovalerate + NADP in the cytosol. 2,3-Dihydroxy-3-Methylbutanoate:Nadp+ Oxidoreductase (Isomerizing) (EC 1.1.1.86), encoded by asg:FB03_09000.
- 2,3-Dihydroxy-isovalerate → H2O + 3-Methyl-2-oxobutanoate in the cytosol. 2,3-Dihydroxy-3-methylbutanoate hydro-lyase (EC 4.2.1.9), encoded by asg:FB03_08980.
- Pantetheine + ATP ⇌ Phosphopantetheine + ADP + H+ in the cytosol. ATP:pantothenate 4'-phosphotransferase (EC 2.7.1.33, 2.7.1.34), encoded by asg:FB03_03760.
- ATP + Phosphopantetheine → Dephospho-CoA + PPi in the cytosol. Pantetheine-Phosphate Adenylyltransferase (EC 2.7.7.3), encoded by asg:FB03_02860.
- ATP + Dephospho-CoA → ADP + CoA + H+ in the cytosol. Dephospho-Coa Kinase (EC 2.7.1.24), encoded by asg:FB03_01980.
- PAN + ATP ⇌ ADP + H+ + 4-phosphopantothenate in the cytosol. ATP:pantothenate 4'-phosphotransferase (EC 2.7.1.33), encoded by asg:FB03_03760.
- 4-phosphopantothenate + CTP + L-Cysteine → CMP + PPi + 2 H+ + (R)-4'-Phosphopantothenoyl-L-cysteine in the cytosol. (R)-4'-Phosphopantothenate:L-Cysteine Ligase (EC 6.3.2.5), encoded by asg:FB03_02370.
- (R)-4'-Phosphopantothenoyl-L-cysteine + H+ → CO2 + Phosphopantetheine in the cytosol. N-[(R)-4'-Phosphopantothenoyl]-L-cysteine carboxy-lyase (EC 4.1.1.36), encoded by asg:FB03_02370.
- N-Pantothenoylcysteine + ATP ⇌ ADP + H+ + (R)-4'-Phosphopantothenoyl-L-cysteine in the cytosol. ATP:pantothenate 4'-phosphotransferase (EC 2.7.1.33), encoded by asg:FB03_03760.
- apo-ACP + CoA ⇌ Adenosine 3-5-bisphosphate + ACP in the cytosol. CoA:apo-[acyl-carrier-protein] pantetheinephosphotransferase (EC 2.7.8.-, 2.7.8.7), encoded by asg:FB03_03335.